Pyrimidine metabolism - Streptococcus intermedius JTH08
KEGG pathway sie00240
Organism: Streptococcus intermedius JTH08 (Prokaryotes > Bacteria > Bacilli > Streptococcus)
Projected from a reference pathway through KEGG orthologs, so not all of it need apply to this organism.
Class: Metabolism > Nucleotide metabolism

Pyrimidine deoxyribonucleotide biosynthesis, UDP => dTTP (module M00938, complete in this genome)
Step 1: UDP => dUDP. dUDP + Thioredoxin disulfide + H2O <=> Thioredoxin + UDP (R02018, EC 1.17.4.1). Catalysed by ribonucleoside-diphosphate reductase alpha chain: nrdE (SCIM_0589); ribonucleoside-diphosphate reductase beta chain: nrdF (SCIM_0587).
Step 2: dUDP <=> dUTP. ATP + dUDP <=> ADP + dUTP (R02331, EC 2.7.4.6). Catalysed by nucleoside-diphosphate kinase: ndk (SCIM_0728).
Step 3: dUTP => dUMP. dUTP + H2O <=> dUMP + Diphosphate (R02100, EC 3.6.1.23). Catalysed by dUTP diphosphatase: dutA (SCIM_1519).
Step 4: dUMP => dTMP. dUMP + 5,10-Methylenetetrahydrofolate <=> Dihydrofolate + dTMP (R02101, EC 2.1.1.45). Catalysed by thymidylate synthase: thyA (SCIM_0708).
Step 5: dTMP => dTDP. ATP + dTMP <=> ADP + dTDP (R02094, EC 2.7.4.9). Catalysed by dTMP kinase: SCIM_0443.
Step 6: dTDP <=> dTTP. ATP + dTDP <=> ADP + dTTP (R02093, EC 2.7.4.6). Catalysed by nucleoside-diphosphate kinase: ndk.

Pyrimidine ribonucleotide biosynthesis, UMP => UDP/UTP,CDP/CTP (module M00052, complete in this genome)
Step 1: UMP <=> UDP. ATP + UMP <=> ADP + UDP (R00158, EC 2.7.4.22). Catalysed by uridylate kinase: pyrH (SCIM_0489).
Step 2: UDP <=> UTP. ATP + UDP <=> ADP + UTP (R00156, EC 2.7.4.6). Catalysed by nucleoside-diphosphate kinase: ndk.
Step 3: UTP => CTP. ATP + UTP + Ammonia <=> ADP + Orthophosphate + CTP (R00571, EC 6.3.4.2). Catalysed by CTP synthase: SCIM_1328. Alternatively: ATP + UTP + L-Glutamine + H2O <=> ADP + Orthophosphate + CTP + L-Glutamate (R00573, EC 6.3.4.2). Catalysed by CTP synthase: SCIM_1328.
Step 4: CTP <=> CDP. ATP + CDP <=> ADP + CTP (R00570, EC 2.7.4.6). Catalysed by nucleoside-diphosphate kinase: ndk.

Deoxyribonucleotide biosynthesis, ADP/GDP/CDP/UDP => dATP/dGTP/dCTP/dUTP (module M00053, complete in this genome)
Step 1: ADP => dADP. dADP + Thioredoxin disulfide + H2O <=> Thioredoxin + ADP (R02017, EC 1.17.4.1). Catalysed by ribonucleoside-diphosphate reductase alpha chain: nrdE; ribonucleoside-diphosphate reductase beta chain: nrdF.
Step 2: dADP => dATP. ATP + dADP <=> ADP + dATP (R01137, EC 2.7.4.6). Catalysed by nucleoside-diphosphate kinase: ndk.
Step 3: New starting compound: GDP => dGDP. dGDP + Thioredoxin disulfide + H2O <=> GDP + Thioredoxin (R02019, EC 1.17.4.1). Catalysed by ribonucleoside-diphosphate reductase alpha chain: nrdE; ribonucleoside-diphosphate reductase beta chain: nrdF.
Step 4: dGDP => dGTP. ATP + dGDP <=> ADP + dGTP (R01857, EC 2.7.4.6). Catalysed by nucleoside-diphosphate kinase: ndk.
Step 5: New starting compound: CDP => dCDP. dCDP + Thioredoxin disulfide + H2O <=> Thioredoxin + CDP (R02024, EC 1.17.4.1). Catalysed by ribonucleoside-diphosphate reductase alpha chain: nrdE; ribonucleoside-diphosphate reductase beta chain: nrdF.
Step 6: dCDP <=> dCTP. ATP + dCDP <=> ADP + dCTP (R02326, EC 2.7.4.6). Catalysed by nucleoside-diphosphate kinase: ndk.
Step 7: New starting compound: UDP => dUDP. Reaction R02018 (nrdE, nrdF), as in step 1 of module M00938.
Step 8: dUDP <=> dUTP. Reaction R02331 (ndk), as in step 2 of module M00938.

De novo pyrimidine biosynthesis, glutamine (+ PRPP) => UMP (module M00051, partly present)
Step 1: L-Glutamine => Carbamoyl phosphate. 2 ATP + L-Glutamine + HCO3- + H2O <=> 2 ADP + Orthophosphate + L-Glutamate + Carbamoyl phosphate (R00575, EC 6.3.5.5). Catalysed by carbamoyl-phosphate synthase large subunit: carB (SCIM_0779); carbamoyl-phosphate synthase small subunit: pyrA (SCIM_0778).
Step 2: Carbamoyl phosphate => N-Carbamoyl-L-aspartate. Carbamoyl phosphate + L-Aspartate <=> Orthophosphate + N-Carbamoyl-L-aspartate (R01397, EC 2.1.3.2). Catalysed by aspartate carbamoyltransferase catalytic subunit: pyrB (SCIM_0777).
Step 3: N-Carbamoyl-L-aspartate <=> (S)-Dihydroorotate. (S)-Dihydroorotate + H2O <=> N-Carbamoyl-L-aspartate (R01993, EC 3.5.2.3). Catalysed by dihydroorotase: pyrC (SCIM_0907).
Step 4: (S)-Dihydroorotate <=> Orotate. (S)-Dihydroorotate + Fumarate <=> Orotate + Succinate (R01867, EC 1.3.98.1). Catalysed by dihydroorotate dehydrogenase (fumarate): pyrD (SCIM_0207). Alternatively: (S)-Dihydroorotate + NAD+ <=> Orotate + H+ + NADH (R01869, EC 1.3.1.14). Catalysed by dihydroorotate dehydrogenase electron transfer subunit: pyrK (SCIM_0938); dihydroorotate dehydrogenase (NAD+) catalytic subunit: pyrD (SCIM_0937).
Step 5: Orotate + 5-Phospho-alpha-D-ribose 1-diphosphate <=> Orotidine 5'-phosphate. Orotidine 5'-phosphate + Diphosphate <=> Orotate + 5-Phospho-alpha-D-ribose 1-diphosphate (R01870, EC 2.4.2.10). Catalysed by orotate phosphoribosyltransferase: pyrE (SCIM_0935).
Step 6: Orotidine 5'-phosphate => UMP. Orotidine 5'-phosphate <=> UMP + CO2 (R00965, EC 4.1.1.23). Catalysed by orotidine-5'-phosphate decarboxylase: pyrF (SCIM_0936).

Further reactions
- 3-Oxopropanoate => 3-Hydroxypropanoate. 3-Hydroxypropanoate + NADP+ <=> 3-Oxopropanoate + NADPH + H+ (R09289, EC 1.1.1.-). Catalysed by 3-hydroxy acid dehydrogenase / malonic semialdehyde reductase: SCIM_1245.
- Uracil => UMP. UMP + Diphosphate <=> Uracil + 5-Phospho-alpha-D-ribose 1-diphosphate (R00966, EC 2.4.2.9). Catalysed by uracil phosphoribosyltransferase: SCIM_0434; pyrimidine operon attenuation protein / uracil phosphoribosyltransferase: pyrR (SCIM_0775).
- UMP => Uridine. UMP + H2O <=> Uridine + Orthophosphate (R00963, EC 3.1.3.-). Catalysed by pyrimidine 5'-nucleotidase: SCIM_1662.
- Uridine => UMP. ATP + Uridine <=> ADP + UMP (R00964, EC 2.7.1.48). Catalysed by uridine kinase: udK (SCIM_0984), SCIM_1557.
- Uridine => UMP. UTP + Uridine <=> UDP + UMP (R00967). Catalysed by uridine kinase: udK, SCIM_1557.
- Uridine => UMP. GTP + Uridine <=> GDP + UMP (R00968, EC 2.7.1.48). Catalysed by uridine kinase: udK, SCIM_1557.
- Uridine => UMP. ITP + Uridine <=> IDP + UMP (R00970). Catalysed by uridine kinase: udK, SCIM_1557.
- Uridine <=> Uracil. Uridine + Orthophosphate <=> Uracil + alpha-D-Ribose 1-phosphate (R01876, EC 2.4.2.2). Catalysed by pyrimidine-nucleoside phosphorylase: pdp (SCIM_0791).
- Uridine => UMP. dGTP + Uridine <=> dGDP + UMP (R01880). Catalysed by uridine kinase: udK, SCIM_1557.
- Uridine => UMP. dTTP + Uridine <=> dTDP + UMP (R02097). Catalysed by uridine kinase: udK, SCIM_1557.
- Uridine => UMP. dCTP + Uridine <=> dCDP + UMP (R02327). Catalysed by uridine kinase: udK, SCIM_1557.
- Uridine => UMP. dUTP + Uridine <=> dUDP + UMP (R02332). Catalysed by uridine kinase: udK, SCIM_1557.
- dUMP => dUDP. ATP + dUMP <=> ADP + dUDP (R02098, EC 2.7.4.9). Catalysed by dTMP kinase: SCIM_0443.
- dUMP => Deoxyuridine. dUMP + H2O <=> Deoxyuridine + Orthophosphate (R02102, EC 3.1.3.-). Catalysed by pyrimidine 5'-nucleotidase: SCIM_1662.
- Deoxyuridine => dUMP. ATP + Deoxyuridine <=> ADP + dUMP (R02099, EC 2.7.1.21). Catalysed by thymidine kinase: tdk (SCIM_0857).
- Deoxyuridine <=> Uracil. Deoxyuridine + Orthophosphate <=> Uracil + 2-Deoxy-D-ribose 1-phosphate (R02484, EC 2.4.2.2). Catalysed by pyrimidine-nucleoside phosphorylase: pdp.
- dTMP => Thymidine. dTMP + H2O <=> Thymidine + Orthophosphate (R01569, EC 3.1.3.-). Catalysed by pyrimidine 5'-nucleotidase: SCIM_1662.
- Thymidine => dTMP. ATP + Thymidine <=> ADP + dTMP (R01567, EC 2.7.1.21). Catalysed by thymidine kinase: tdk.
- Thymidine <=> Thymine + 2-Deoxy-D-ribose 1-phosphate. Thymidine + Orthophosphate <=> Thymine + 2-Deoxy-D-ribose 1-phosphate (R01570, EC 2.4.2.2). Catalysed by pyrimidine-nucleoside phosphorylase: pdp.
- UTP => dUTP. UTP + Formate <=> dUTP + CO2 + H2O (R11635, EC 1.1.98.6). Catalysed by ribonucleoside-triphosphate reductase (formate): SCIM_1586.
- Cytosine <=> Cytidine. Cytidine + Orthophosphate <=> Cytosine + alpha-D-Ribose 1-phosphate (R02296, EC 2.4.2.2). Catalysed by pyrimidine-nucleoside phosphorylase: pdp.
- Cytidine => CMP. ATP + Cytidine <=> ADP + CMP (R00513, EC 2.7.1.48). Catalysed by uridine kinase: udK, SCIM_1557.
- CMP => Cytidine. CMP + H2O <=> Cytidine + Orthophosphate (R00511, EC 3.1.3.-). Catalysed by pyrimidine 5'-nucleotidase: SCIM_1662.
- Cytidine => CMP. UTP + Cytidine <=> UDP + CMP (R00516). Catalysed by uridine kinase: udK, SCIM_1557.
- CMP <=> CDP. ATP + CMP <=> ADP + CDP (R00512, EC 2.7.4.25). Catalysed by CMP/dCMP kinase: infC (SCIM_0992).
- dCMP => dUMP. dCMP + H2O <=> dUMP + Ammonia (R01663, EC 3.5.4.12). Catalysed by dCMP deaminase: SCIM_0820.
- dCMP => Deoxycytidine. dCMP + H2O <=> Deoxycytidine + Orthophosphate (R01664, EC 3.1.3.-). Catalysed by pyrimidine 5'-nucleotidase: SCIM_1662.
- dCMP <=> dCDP. ATP + dCMP <=> ADP + dCDP (R01665, EC 2.7.4.25). Catalysed by CMP/dCMP kinase: infC.
- 2'-Deoxy-5-hydroxymethylcytidine-5'-diphosphate => 2'-Deoxy-5-hydroxymethylcytidine-5'-triphosphate. 2'-Deoxy-5-hydroxymethylcytidine-5'-diphosphate + ATP <=> 2'-Deoxy-5-hydroxymethylcytidine-5'-triphosphate + ADP (R00139, EC 2.7.4.6). Catalysed by nucleoside-diphosphate kinase: ndk.
- Deoxycytidine => Deoxyuridine. Deoxycytidine + H2O <=> Deoxyuridine + Ammonia (R02485, EC 3.5.4.5). Catalysed by cytidine deaminase: cdd (SCIM_0793).
- Cytidine => CMP. GTP + Cytidine <=> GDP + CMP (R00517, EC 2.7.1.48). Catalysed by uridine kinase: udK, SCIM_1557.
- Cytidine => CMP. dATP + Cytidine <=> dADP + CMP (R01548). Catalysed by uridine kinase: udK, SCIM_1557.
- Cytidine => Uridine. Cytidine + H2O <=> Uridine + Ammonia (R01878, EC 3.5.4.5). Catalysed by cytidine deaminase: cdd.
- Cytidine => CMP. dGTP + Cytidine <=> dGDP + CMP (R02091). Catalysed by uridine kinase: udK, SCIM_1557.
- Cytidine => CMP. dCTP + Cytidine <=> dCDP + CMP (R02371). Catalysed by uridine kinase: udK, SCIM_1557.
- Cytidine => CMP. dUTP + Cytidine <=> dUDP + CMP (R02372). Catalysed by uridine kinase: udK, SCIM_1557.
- CTP => dCTP. CTP + Formate <=> dCTP + CO2 + H2O (R11636, EC 1.1.98.6). Catalysed by ribonucleoside-triphosphate reductase (formate): SCIM_1586.

Modules complete in this genome
- Pyrimidine ribonucleotide biosynthesis, UMP => UDP/UTP,CDP/CTP (M00052)
- Deoxyribonucleotide biosynthesis, ADP/GDP/CDP/UDP => dATP/dGTP/dCTP/dUTP (M00053)
- Pyrimidine deoxyribonucleotide biosynthesis, UDP => dTTP (M00938)
